# RNA processing > pre-mRNA splicing > U2-type-intron-specific major spliceosome > U2 small nuclear ribonucleoprotein particle (snRNP) > protein factor (U2B)

Organism: Calamus simplicifolius
Source: MapMan bin assignment (PLAZA 5.0)

Genes assigned to this bin (1):
- CALSI_Maker00014731

Identifier: 16.2.1.2.2
Parent bin: RNA processing > pre-mRNA splicing > U2-type-intron-specific major spliceosome > U2 small nuclear ribonucleoprotein particle (snRNP)
